AGORA2 Paenibacillus graminis RSA19: Transport, extracellular (part 2 of 3)
Organism: Paenibacillus graminis RSA19
146 reactions and 234 genes.
Reactions are grouped by the subsystem they have in other AGORA2 strains.

47. iron (III) transport via ABC system, EC 3.6.3.30
   ATP [cytoplasm] + Fe3+ [extracellular] + Water [cytoplasm] -> ADP [cytoplasm] + Fe3+ [cytoplasm] + proton [cytoplasm] + hydrogenphosphate [cytoplasm]

48. iron III transport
   Fe3+ [extracellular] -> Fe3+ [cytoplasm]
   Genes: Paenibacillus_graminis_RSA19.RAST.CDS.5665 and Paenibacillus_graminis_RSA19.RAST.CDS.5666

49. formate transport in via proton symport
   Formate [extracellular] + proton [extracellular] <-> Formate [cytoplasm] + proton [cytoplasm]
   Genes: Paenibacillus_graminis_RSA19.RAST.CDS.5162

50. D-fructose transport via PEP:Pyr PTS
   D-Fructose [extracellular] + Phosphoenolpyruvate [cytoplasm] -> D-Fructose 1-phosphate [cytoplasm] + Pyruvate [cytoplasm]
   Genes: (Paenibacillus_graminis_RSA19.RAST.CDS.7240 or Paenibacillus_graminis_RSA19.RAST.CDS.3289) and (Paenibacillus_graminis_RSA19.RAST.CDS.10 or Paenibacillus_graminis_RSA19.RAST.CDS.5740 or Paenibacillus_graminis_RSA19.RAST.CDS.6670) and (Paenibacillus_graminis_RSA19.RAST.CDS.5740 or Paenibacillus_graminis_RSA19.RAST.CDS.10 or Paenibacillus_graminis_RSA19.RAST.CDS.6670) and (Paenibacillus_graminis_RSA19.RAST.CDS.6670 or Paenibacillus_graminis_RSA19.RAST.CDS.10 or Paenibacillus_graminis_RSA19.RAST.CDS.5740) and Paenibacillus_graminis_RSA19.RAST.CDS.3290

51. Galactitol transport via PEP:Pyr PTS
   galactitol [extracellular] + Phosphoenolpyruvate [cytoplasm] -> Galactitol 1-phosphate [cytoplasm] + Pyruvate [cytoplasm]
   Genes: Paenibacillus_graminis_RSA19.RAST.CDS.3290 and unknown genes and (Paenibacillus_graminis_RSA19.RAST.CDS.3289 or Paenibacillus_graminis_RSA19.RAST.CDS.7240)

52. D-galactose transport via ABC system, EC 3.6.3.17
   ATP [cytoplasm] + D-Galactose [extracellular] + Water [cytoplasm] -> ADP [cytoplasm] + D-Galactose [cytoplasm] + proton [cytoplasm] + hydrogenphosphate [cytoplasm]
   Genes: Paenibacillus_graminis_RSA19.RAST.CDS.6463 and Paenibacillus_graminis_RSA19.RAST.CDS.6464 and Paenibacillus_graminis_RSA19.RAST.CDS.6462

53. D-glucosamine transport via PEP:Pyr PTS
   D-Glucosamine [extracellular] + Phosphoenolpyruvate [cytoplasm] -> D-Glucosamine 6-phosphate [cytoplasm] + Pyruvate [cytoplasm]
   Genes: Paenibacillus_graminis_RSA19.RAST.CDS.3290 and (Paenibacillus_graminis_RSA19.RAST.CDS.3289 or Paenibacillus_graminis_RSA19.RAST.CDS.7240)

54. gbbtn[c] ABC transport
   ATP [cytoplasm] + gamma-butyrobetaine [extracellular] + Water [cytoplasm] -> ADP [cytoplasm] + gamma-butyrobetaine [cytoplasm] + proton [cytoplasm] + hydrogenphosphate [cytoplasm]
   Genes: Paenibacillus_graminis_RSA19.RAST.CDS.6561 and Paenibacillus_graminis_RSA19.RAST.CDS.6562 and Paenibacillus_graminis_RSA19.RAST.CDS.6560

55. Glycoaldehydye reversible transport
   glycolaldehyde [extracellular] <-> glycolaldehyde [cytoplasm]

56. D-glucose transport via ABC system, EC 3.6.3.17
   ATP [cytoplasm] + D-glucose [extracellular] + Water [cytoplasm] -> ADP [cytoplasm] + D-glucose [cytoplasm] + proton [cytoplasm] + hydrogenphosphate [cytoplasm]
   Genes: ((Paenibacillus_graminis_RSA19.RAST.CDS.78 or Paenibacillus_graminis_RSA19.RAST.CDS.1247 or Paenibacillus_graminis_RSA19.RAST.CDS.7345 or Paenibacillus_graminis_RSA19.RAST.CDS.3465 or Paenibacillus_graminis_RSA19.RAST.CDS.2846 or Paenibacillus_graminis_RSA19.RAST.CDS.2429 or Paenibacillus_graminis_RSA19.RAST.CDS.5011 or Paenibacillus_graminis_RSA19.RAST.CDS.3559 or Paenibacillus_graminis_RSA19.RAST.CDS.3453 or Paenibacillus_graminis_RSA19.RAST.CDS.731) and (Paenibacillus_graminis_RSA19.RAST.CDS.732 or Paenibacillus_graminis_RSA19.RAST.CDS.6349 or Paenibacillus_graminis_RSA19.RAST.CDS.1249 or Paenibacillus_graminis_RSA19.RAST.CDS.4943 or Paenibacillus_graminis_RSA19.RAST.CDS.3451 or Paenibacillus_graminis_RSA19.RAST.CDS.461 or Paenibacillus_graminis_RSA19.RAST.CDS.7346 or Paenibacillus_graminis_RSA19.RAST.CDS.2845 or Paenibacillus_graminis_RSA19.RAST.CDS.3560 or Paenibacillus_graminis_RSA19.RAST.CDS.5507 or Paenibacillus_graminis_RSA19.RAST.CDS.5010 or Paenibacillus_graminis_RSA19.RAST.CDS.4870 or Paenibacillus_graminis_RSA19.RAST.CDS.1946 or Paenibacillus_graminis_RSA19.RAST.CDS.6339 or Paenibacillus_graminis_RSA19.RAST.CDS.334 or Paenibacillus_graminis_RSA19.RAST.CDS.2427) and (Paenibacillus_graminis_RSA19.RAST.CDS.3452 or Paenibacillus_graminis_RSA19.RAST.CDS.1248 or Paenibacillus_graminis_RSA19.RAST.CDS.3466 or Paenibacillus_graminis_RSA19.RAST.CDS.463 or Paenibacillus_graminis_RSA19.RAST.CDS.77 or Paenibacillus_graminis_RSA19.RAST.CDS.2428 or Paenibacillus_graminis_RSA19.RAST.CDS.417 or Paenibacillus_graminis_RSA19.RAST.CDS.7344 or Paenibacillus_graminis_RSA19.RAST.CDS.2847 or Paenibacillus_graminis_RSA19.RAST.CDS.4871 or Paenibacillus_graminis_RSA19.RAST.CDS.1944 or Paenibacillus_graminis_RSA19.RAST.CDS.730 or Paenibacillus_graminis_RSA19.RAST.CDS.3558)) or Paenibacillus_graminis_RSA19.RAST.CDS.7085

57. D-glucose transport via PEP:Pyr PTS
   D-glucose [extracellular] + Phosphoenolpyruvate [cytoplasm] -> D-Glucose 6-phosphate [cytoplasm] + Pyruvate [cytoplasm]
   Genes: (Paenibacillus_graminis_RSA19.RAST.CDS.3291 and Paenibacillus_graminis_RSA19.RAST.CDS.3291 and Paenibacillus_graminis_RSA19.RAST.CDS.3291) or (Paenibacillus_graminis_RSA19.RAST.CDS.3291 and Paenibacillus_graminis_RSA19.RAST.CDS.3291 and Paenibacillus_graminis_RSA19.RAST.CDS.3290 and (Paenibacillus_graminis_RSA19.RAST.CDS.7240 or Paenibacillus_graminis_RSA19.RAST.CDS.3289) and Paenibacillus_graminis_RSA19.RAST.CDS.3291)

58. L-glutamine transport via ABC system, EC 3.6.3.21
   ATP [cytoplasm] + L-glutamine [extracellular] + Water [cytoplasm] -> ADP [cytoplasm] + L-glutamine [cytoplasm] + proton [cytoplasm] + hydrogenphosphate [cytoplasm]
   Genes: Paenibacillus_graminis_RSA19.RAST.CDS.559 and Paenibacillus_graminis_RSA19.RAST.CDS.563 and unknown gene

59. Glycyl-L-asparagine transport via ABC system
   ATP [cytoplasm] + Glycyl-L-asparagine [extracellular] + Water [cytoplasm] -> ADP [cytoplasm] + Glycyl-L-asparagine [cytoplasm] + proton [cytoplasm] + hydrogenphosphate [cytoplasm]
   Genes: Paenibacillus_graminis_RSA19.RAST.CDS.2725 or Paenibacillus_graminis_RSA19.RAST.CDS.1158 or Paenibacillus_graminis_RSA19.RAST.CDS.3691 or Paenibacillus_graminis_RSA19.RAST.CDS.4035 or Paenibacillus_graminis_RSA19.RAST.CDS.6354 or Paenibacillus_graminis_RSA19.RAST.CDS.7327 or Paenibacillus_graminis_RSA19.RAST.CDS.6429 or Paenibacillus_graminis_RSA19.RAST.CDS.205 or Paenibacillus_graminis_RSA19.RAST.CDS.5051 or Paenibacillus_graminis_RSA19.RAST.CDS.2105 or Paenibacillus_graminis_RSA19.RAST.CDS.2555 or Paenibacillus_graminis_RSA19.RAST.CDS.6427 or Paenibacillus_graminis_RSA19.RAST.CDS.2107 or Paenibacillus_graminis_RSA19.RAST.CDS.2724 or Paenibacillus_graminis_RSA19.RAST.CDS.2106 or Paenibacillus_graminis_RSA19.RAST.CDS.7326 or Paenibacillus_graminis_RSA19.RAST.CDS.6428 or Paenibacillus_graminis_RSA19.RAST.CDS.4034 or Paenibacillus_graminis_RSA19.RAST.CDS.1373 or Paenibacillus_graminis_RSA19.RAST.CDS.2554 or Paenibacillus_graminis_RSA19.RAST.CDS.3692 or Paenibacillus_graminis_RSA19.RAST.CDS.204 or Paenibacillus_graminis_RSA19.RAST.CDS.5050 or Paenibacillus_graminis_RSA19.RAST.CDS.202 or Paenibacillus_graminis_RSA19.RAST.CDS.4031 or Paenibacillus_graminis_RSA19.RAST.CDS.3516 or Paenibacillus_graminis_RSA19.RAST.CDS.7328 or Paenibacillus_graminis_RSA19.RAST.CDS.2109 or Paenibacillus_graminis_RSA19.RAST.CDS.6425 or Paenibacillus_graminis_RSA19.RAST.CDS.2557 or Paenibacillus_graminis_RSA19.RAST.CDS.6084 or Paenibacillus_graminis_RSA19.RAST.CDS.3031 or Paenibacillus_graminis_RSA19.RAST.CDS.5052 or Paenibacillus_graminis_RSA19.RAST.CDS.2721

60. Glycyl-L-aspartate transport via ABC system
   ATP [cytoplasm] + Glycyl-L-aspartate [extracellular] + Water [cytoplasm] -> ADP [cytoplasm] + Glycyl-L-aspartate [cytoplasm] + proton [cytoplasm] + hydrogenphosphate [cytoplasm]
   Genes: Paenibacillus_graminis_RSA19.RAST.CDS.205 or Paenibacillus_graminis_RSA19.RAST.CDS.2105 or Paenibacillus_graminis_RSA19.RAST.CDS.5051 or Paenibacillus_graminis_RSA19.RAST.CDS.1158 or Paenibacillus_graminis_RSA19.RAST.CDS.2725 or Paenibacillus_graminis_RSA19.RAST.CDS.3691 or Paenibacillus_graminis_RSA19.RAST.CDS.4035 or Paenibacillus_graminis_RSA19.RAST.CDS.6354 or Paenibacillus_graminis_RSA19.RAST.CDS.6429 or Paenibacillus_graminis_RSA19.RAST.CDS.7327 or Paenibacillus_graminis_RSA19.RAST.CDS.2555 or Paenibacillus_graminis_RSA19.RAST.CDS.2107 or Paenibacillus_graminis_RSA19.RAST.CDS.6427 or Paenibacillus_graminis_RSA19.RAST.CDS.1373 or Paenibacillus_graminis_RSA19.RAST.CDS.204 or Paenibacillus_graminis_RSA19.RAST.CDS.5050 or Paenibacillus_graminis_RSA19.RAST.CDS.3692 or Paenibacillus_graminis_RSA19.RAST.CDS.2554 or Paenibacillus_graminis_RSA19.RAST.CDS.6428 or Paenibacillus_graminis_RSA19.RAST.CDS.7326 or Paenibacillus_graminis_RSA19.RAST.CDS.4034 or Paenibacillus_graminis_RSA19.RAST.CDS.2724 or Paenibacillus_graminis_RSA19.RAST.CDS.2106 or Paenibacillus_graminis_RSA19.RAST.CDS.202 or Paenibacillus_graminis_RSA19.RAST.CDS.4031 or Paenibacillus_graminis_RSA19.RAST.CDS.3516 or Paenibacillus_graminis_RSA19.RAST.CDS.7328 or Paenibacillus_graminis_RSA19.RAST.CDS.5052 or Paenibacillus_graminis_RSA19.RAST.CDS.2721 or Paenibacillus_graminis_RSA19.RAST.CDS.3031 or Paenibacillus_graminis_RSA19.RAST.CDS.2109 or Paenibacillus_graminis_RSA19.RAST.CDS.2557 or Paenibacillus_graminis_RSA19.RAST.CDS.6425 or Paenibacillus_graminis_RSA19.RAST.CDS.6084

61. Glycine betaine transport via ABC system
   ATP [cytoplasm] + glycine betaine [extracellular] + Water [cytoplasm] -> ADP [cytoplasm] + glycine betaine [cytoplasm] + proton [cytoplasm] + hydrogenphosphate [cytoplasm]
   Genes: (Paenibacillus_graminis_RSA19.RAST.CDS.6562 and Paenibacillus_graminis_RSA19.RAST.CDS.6561 and Paenibacillus_graminis_RSA19.RAST.CDS.6560) or Paenibacillus_graminis_RSA19.RAST.CDS.6562

62. sn-Glycerol 3-phosphate transport via ABC system, EC 3.6.3.20
   ATP [cytoplasm] + Glycerol 3-phosphate [extracellular] + Water [cytoplasm] -> ADP [cytoplasm] + Glycerol 3-phosphate [cytoplasm] + proton [cytoplasm] + hydrogenphosphate [cytoplasm]
   Genes: Paenibacillus_graminis_RSA19.RAST.CDS.5260 or Paenibacillus_graminis_RSA19.RAST.CDS.3975

63. Gly-Cys ABC transporter
   ATP [cytoplasm] + Gly-Cys [extracellular] + Water [cytoplasm] -> ADP [cytoplasm] + Gly-Cys [cytoplasm] + proton [cytoplasm] + hydrogenphosphate [cytoplasm]
   Genes: Paenibacillus_graminis_RSA19.RAST.CDS.2725 or Paenibacillus_graminis_RSA19.RAST.CDS.1158 or Paenibacillus_graminis_RSA19.RAST.CDS.6354 or Paenibacillus_graminis_RSA19.RAST.CDS.3691 or Paenibacillus_graminis_RSA19.RAST.CDS.4035 or Paenibacillus_graminis_RSA19.RAST.CDS.6429 or Paenibacillus_graminis_RSA19.RAST.CDS.7327 or Paenibacillus_graminis_RSA19.RAST.CDS.5051 or Paenibacillus_graminis_RSA19.RAST.CDS.2105 or Paenibacillus_graminis_RSA19.RAST.CDS.205 or Paenibacillus_graminis_RSA19.RAST.CDS.2555 or Paenibacillus_graminis_RSA19.RAST.CDS.6427 or Paenibacillus_graminis_RSA19.RAST.CDS.2107 or Paenibacillus_graminis_RSA19.RAST.CDS.2554 or Paenibacillus_graminis_RSA19.RAST.CDS.3692 or Paenibacillus_graminis_RSA19.RAST.CDS.5050 or Paenibacillus_graminis_RSA19.RAST.CDS.204 or Paenibacillus_graminis_RSA19.RAST.CDS.1373 or Paenibacillus_graminis_RSA19.RAST.CDS.4034 or Paenibacillus_graminis_RSA19.RAST.CDS.7326 or Paenibacillus_graminis_RSA19.RAST.CDS.6428 or Paenibacillus_graminis_RSA19.RAST.CDS.2106 or Paenibacillus_graminis_RSA19.RAST.CDS.2724 or Paenibacillus_graminis_RSA19.RAST.CDS.3516 or Paenibacillus_graminis_RSA19.RAST.CDS.7328 or Paenibacillus_graminis_RSA19.RAST.CDS.202 or Paenibacillus_graminis_RSA19.RAST.CDS.4031 or Paenibacillus_graminis_RSA19.RAST.CDS.6425 or Paenibacillus_graminis_RSA19.RAST.CDS.6084 or Paenibacillus_graminis_RSA19.RAST.CDS.2557 or Paenibacillus_graminis_RSA19.RAST.CDS.2109 or Paenibacillus_graminis_RSA19.RAST.CDS.3031 or Paenibacillus_graminis_RSA19.RAST.CDS.5052 or Paenibacillus_graminis_RSA19.RAST.CDS.2721

64. Glycerol Transport via Channel
   Glycerol [cytoplasm] <-> Glycerol [extracellular]

65. Glycyl-L-glutamine transport via ABC system
   ATP [cytoplasm] + Glycyl-L-glutamine [extracellular] + Water [cytoplasm] -> ADP [cytoplasm] + Glycyl-L-glutamine [cytoplasm] + proton [cytoplasm] + hydrogenphosphate [cytoplasm]
   Genes: Paenibacillus_graminis_RSA19.RAST.CDS.1158 or Paenibacillus_graminis_RSA19.RAST.CDS.2725 or Paenibacillus_graminis_RSA19.RAST.CDS.6429 or Paenibacillus_graminis_RSA19.RAST.CDS.7327 or Paenibacillus_graminis_RSA19.RAST.CDS.6354 or Paenibacillus_graminis_RSA19.RAST.CDS.4035 or Paenibacillus_graminis_RSA19.RAST.CDS.3691 or Paenibacillus_graminis_RSA19.RAST.CDS.2105 or Paenibacillus_graminis_RSA19.RAST.CDS.5051 or Paenibacillus_graminis_RSA19.RAST.CDS.205 or Paenibacillus_graminis_RSA19.RAST.CDS.6427 or Paenibacillus_graminis_RSA19.RAST.CDS.2107 or Paenibacillus_graminis_RSA19.RAST.CDS.2555 or Paenibacillus_graminis_RSA19.RAST.CDS.3692 or Paenibacillus_graminis_RSA19.RAST.CDS.2554 or Paenibacillus_graminis_RSA19.RAST.CDS.5050 or Paenibacillus_graminis_RSA19.RAST.CDS.204 or Paenibacillus_graminis_RSA19.RAST.CDS.1373 or Paenibacillus_graminis_RSA19.RAST.CDS.4034 or Paenibacillus_graminis_RSA19.RAST.CDS.7326 or Paenibacillus_graminis_RSA19.RAST.CDS.6428 or Paenibacillus_graminis_RSA19.RAST.CDS.2106 or Paenibacillus_graminis_RSA19.RAST.CDS.2724 or Paenibacillus_graminis_RSA19.RAST.CDS.4031 or Paenibacillus_graminis_RSA19.RAST.CDS.202 or Paenibacillus_graminis_RSA19.RAST.CDS.7328 or Paenibacillus_graminis_RSA19.RAST.CDS.3516 or Paenibacillus_graminis_RSA19.RAST.CDS.6425 or Paenibacillus_graminis_RSA19.RAST.CDS.6084 or Paenibacillus_graminis_RSA19.RAST.CDS.2557 or Paenibacillus_graminis_RSA19.RAST.CDS.2109 or Paenibacillus_graminis_RSA19.RAST.CDS.3031 or Paenibacillus_graminis_RSA19.RAST.CDS.2721 or Paenibacillus_graminis_RSA19.RAST.CDS.5052

66. Glycyl-L-glutamate transport via ABC system
   ATP [cytoplasm] + Glycyl-L-glutamate [extracellular] + Water [cytoplasm] -> ADP [cytoplasm] + Glycyl-L-glutamate [cytoplasm] + proton [cytoplasm] + hydrogenphosphate [cytoplasm]
   Genes: Paenibacillus_graminis_RSA19.RAST.CDS.205 or Paenibacillus_graminis_RSA19.RAST.CDS.2105 or Paenibacillus_graminis_RSA19.RAST.CDS.5051 or Paenibacillus_graminis_RSA19.RAST.CDS.3691 or Paenibacillus_graminis_RSA19.RAST.CDS.4035 or Paenibacillus_graminis_RSA19.RAST.CDS.6354 or Paenibacillus_graminis_RSA19.RAST.CDS.6429 or Paenibacillus_graminis_RSA19.RAST.CDS.7327 or Paenibacillus_graminis_RSA19.RAST.CDS.1158 or Paenibacillus_graminis_RSA19.RAST.CDS.2725 or Paenibacillus_graminis_RSA19.RAST.CDS.2555 or Paenibacillus_graminis_RSA19.RAST.CDS.6427 or Paenibacillus_graminis_RSA19.RAST.CDS.2107 or Paenibacillus_graminis_RSA19.RAST.CDS.4034 or Paenibacillus_graminis_RSA19.RAST.CDS.6428 or Paenibacillus_graminis_RSA19.RAST.CDS.7326 or Paenibacillus_graminis_RSA19.RAST.CDS.2106 or Paenibacillus_graminis_RSA19.RAST.CDS.2724 or Paenibacillus_graminis_RSA19.RAST.CDS.5050 or Paenibacillus_graminis_RSA19.RAST.CDS.204 or Paenibacillus_graminis_RSA19.RAST.CDS.2554 or Paenibacillus_graminis_RSA19.RAST.CDS.3692 or Paenibacillus_graminis_RSA19.RAST.CDS.1373 or Paenibacillus_graminis_RSA19.RAST.CDS.202 or Paenibacillus_graminis_RSA19.RAST.CDS.4031 or Paenibacillus_graminis_RSA19.RAST.CDS.3516 or Paenibacillus_graminis_RSA19.RAST.CDS.7328 or Paenibacillus_graminis_RSA19.RAST.CDS.6084 or Paenibacillus_graminis_RSA19.RAST.CDS.6425 or Paenibacillus_graminis_RSA19.RAST.CDS.2557 or Paenibacillus_graminis_RSA19.RAST.CDS.2109 or Paenibacillus_graminis_RSA19.RAST.CDS.3031 or Paenibacillus_graminis_RSA19.RAST.CDS.2721 or Paenibacillus_graminis_RSA19.RAST.CDS.5052

67. Transport of Glycylleucine by the Apical Pept1 Amino Acid Transporters
   Glycylleucine [extracellular] + proton [extracellular] -> Glycylleucine [cytoplasm] + proton [cytoplasm]
   Genes: Paenibacillus_graminis_RSA19.RAST.CDS.2725 or Paenibacillus_graminis_RSA19.RAST.CDS.1158 or Paenibacillus_graminis_RSA19.RAST.CDS.4035 or Paenibacillus_graminis_RSA19.RAST.CDS.3691 or Paenibacillus_graminis_RSA19.RAST.CDS.6354 or Paenibacillus_graminis_RSA19.RAST.CDS.7327 or Paenibacillus_graminis_RSA19.RAST.CDS.6429 or Paenibacillus_graminis_RSA19.RAST.CDS.205 or Paenibacillus_graminis_RSA19.RAST.CDS.5051 or Paenibacillus_graminis_RSA19.RAST.CDS.2105 or Paenibacillus_graminis_RSA19.RAST.CDS.2107 or Paenibacillus_graminis_RSA19.RAST.CDS.6427 or Paenibacillus_graminis_RSA19.RAST.CDS.2555 or Paenibacillus_graminis_RSA19.RAST.CDS.2724 or Paenibacillus_graminis_RSA19.RAST.CDS.2106 or Paenibacillus_graminis_RSA19.RAST.CDS.7326 or Paenibacillus_graminis_RSA19.RAST.CDS.6428 or Paenibacillus_graminis_RSA19.RAST.CDS.4034 or Paenibacillus_graminis_RSA19.RAST.CDS.1373 or Paenibacillus_graminis_RSA19.RAST.CDS.3692 or Paenibacillus_graminis_RSA19.RAST.CDS.2554 or Paenibacillus_graminis_RSA19.RAST.CDS.204 or Paenibacillus_graminis_RSA19.RAST.CDS.5050 or Paenibacillus_graminis_RSA19.RAST.CDS.7328 or Paenibacillus_graminis_RSA19.RAST.CDS.3516 or Paenibacillus_graminis_RSA19.RAST.CDS.4031 or Paenibacillus_graminis_RSA19.RAST.CDS.202 or Paenibacillus_graminis_RSA19.RAST.CDS.3031 or Paenibacillus_graminis_RSA19.RAST.CDS.6425 or Paenibacillus_graminis_RSA19.RAST.CDS.6084 or Paenibacillus_graminis_RSA19.RAST.CDS.2557 or Paenibacillus_graminis_RSA19.RAST.CDS.2109 or Paenibacillus_graminis_RSA19.RAST.CDS.5052 or Paenibacillus_graminis_RSA19.RAST.CDS.2721

68. Glycyl-L-methionine transport via ABC system
   ATP [cytoplasm] + Glycyl-L-methionine [extracellular] + Water [cytoplasm] -> ADP [cytoplasm] + Glycyl-L-methionine [cytoplasm] + proton [cytoplasm] + hydrogenphosphate [cytoplasm]
   Genes: Paenibacillus_graminis_RSA19.RAST.CDS.3691 or Paenibacillus_graminis_RSA19.RAST.CDS.4035 or Paenibacillus_graminis_RSA19.RAST.CDS.6354 or Paenibacillus_graminis_RSA19.RAST.CDS.6429 or Paenibacillus_graminis_RSA19.RAST.CDS.7327 or Paenibacillus_graminis_RSA19.RAST.CDS.1158 or Paenibacillus_graminis_RSA19.RAST.CDS.2725 or Paenibacillus_graminis_RSA19.RAST.CDS.205 or Paenibacillus_graminis_RSA19.RAST.CDS.2105 or Paenibacillus_graminis_RSA19.RAST.CDS.5051 or Paenibacillus_graminis_RSA19.RAST.CDS.6427 or Paenibacillus_graminis_RSA19.RAST.CDS.2107 or Paenibacillus_graminis_RSA19.RAST.CDS.2555 or Paenibacillus_graminis_RSA19.RAST.CDS.2106 or Paenibacillus_graminis_RSA19.RAST.CDS.2724 or Paenibacillus_graminis_RSA19.RAST.CDS.4034 or Paenibacillus_graminis_RSA19.RAST.CDS.6428 or Paenibacillus_graminis_RSA19.RAST.CDS.7326 or Paenibacillus_graminis_RSA19.RAST.CDS.204 or Paenibacillus_graminis_RSA19.RAST.CDS.5050 or Paenibacillus_graminis_RSA19.RAST.CDS.3692 or Paenibacillus_graminis_RSA19.RAST.CDS.2554 or Paenibacillus_graminis_RSA19.RAST.CDS.1373 or Paenibacillus_graminis_RSA19.RAST.CDS.202 or Paenibacillus_graminis_RSA19.RAST.CDS.4031 or Paenibacillus_graminis_RSA19.RAST.CDS.3516 or Paenibacillus_graminis_RSA19.RAST.CDS.7328 or Paenibacillus_graminis_RSA19.RAST.CDS.3031 or Paenibacillus_graminis_RSA19.RAST.CDS.2109 or Paenibacillus_graminis_RSA19.RAST.CDS.2557 or Paenibacillus_graminis_RSA19.RAST.CDS.6425 or Paenibacillus_graminis_RSA19.RAST.CDS.6084 or Paenibacillus_graminis_RSA19.RAST.CDS.5052 or Paenibacillus_graminis_RSA19.RAST.CDS.2721

69. Glycyl-L-phenylalanine transport via ABC system
   ATP [cytoplasm] + Glycylphenylalanine [extracellular] + Water [cytoplasm] -> ADP [cytoplasm] + Glycylphenylalanine [cytoplasm] + proton [cytoplasm] + hydrogenphosphate [cytoplasm]
   Genes: Paenibacillus_graminis_RSA19.RAST.CDS.205 or Paenibacillus_graminis_RSA19.RAST.CDS.2105 or Paenibacillus_graminis_RSA19.RAST.CDS.5051 or Paenibacillus_graminis_RSA19.RAST.CDS.7327 or Paenibacillus_graminis_RSA19.RAST.CDS.6429 or Paenibacillus_graminis_RSA19.RAST.CDS.3691 or Paenibacillus_graminis_RSA19.RAST.CDS.4035 or Paenibacillus_graminis_RSA19.RAST.CDS.6354 or Paenibacillus_graminis_RSA19.RAST.CDS.2725 or Paenibacillus_graminis_RSA19.RAST.CDS.1158 or Paenibacillus_graminis_RSA19.RAST.CDS.2107 or Paenibacillus_graminis_RSA19.RAST.CDS.6427 or Paenibacillus_graminis_RSA19.RAST.CDS.2555 or Paenibacillus_graminis_RSA19.RAST.CDS.2724 or Paenibacillus_graminis_RSA19.RAST.CDS.2106 or Paenibacillus_graminis_RSA19.RAST.CDS.6428 or Paenibacillus_graminis_RSA19.RAST.CDS.7326 or Paenibacillus_graminis_RSA19.RAST.CDS.4034 or Paenibacillus_graminis_RSA19.RAST.CDS.1373 or Paenibacillus_graminis_RSA19.RAST.CDS.204 or Paenibacillus_graminis_RSA19.RAST.CDS.5050 or Paenibacillus_graminis_RSA19.RAST.CDS.3692 or Paenibacillus_graminis_RSA19.RAST.CDS.2554 or Paenibacillus_graminis_RSA19.RAST.CDS.7328 or Paenibacillus_graminis_RSA19.RAST.CDS.3516 or Paenibacillus_graminis_RSA19.RAST.CDS.4031 or Paenibacillus_graminis_RSA19.RAST.CDS.202 or Paenibacillus_graminis_RSA19.RAST.CDS.5052 or Paenibacillus_graminis_RSA19.RAST.CDS.2721 or Paenibacillus_graminis_RSA19.RAST.CDS.2109 or Paenibacillus_graminis_RSA19.RAST.CDS.6425 or Paenibacillus_graminis_RSA19.RAST.CDS.6084 or Paenibacillus_graminis_RSA19.RAST.CDS.2557 or Paenibacillus_graminis_RSA19.RAST.CDS.3031

70. Glycyl-L-proline transport via ABC system
   ATP [cytoplasm] + Glycylproline [extracellular] + Water [cytoplasm] -> ADP [cytoplasm] + Glycylproline [cytoplasm] + proton [cytoplasm] + hydrogenphosphate [cytoplasm]
   Genes: Paenibacillus_graminis_RSA19.RAST.CDS.5051 or Paenibacillus_graminis_RSA19.RAST.CDS.2105 or Paenibacillus_graminis_RSA19.RAST.CDS.205 or Paenibacillus_graminis_RSA19.RAST.CDS.6429 or Paenibacillus_graminis_RSA19.RAST.CDS.7327 or Paenibacillus_graminis_RSA19.RAST.CDS.6354 or Paenibacillus_graminis_RSA19.RAST.CDS.3691 or Paenibacillus_graminis_RSA19.RAST.CDS.4035 or Paenibacillus_graminis_RSA19.RAST.CDS.2725 or Paenibacillus_graminis_RSA19.RAST.CDS.1158 or Paenibacillus_graminis_RSA19.RAST.CDS.2107 or Paenibacillus_graminis_RSA19.RAST.CDS.6427 or Paenibacillus_graminis_RSA19.RAST.CDS.2555 or Paenibacillus_graminis_RSA19.RAST.CDS.1373 or Paenibacillus_graminis_RSA19.RAST.CDS.5050 or Paenibacillus_graminis_RSA19.RAST.CDS.204 or Paenibacillus_graminis_RSA19.RAST.CDS.3692 or Paenibacillus_graminis_RSA19.RAST.CDS.2554 or Paenibacillus_graminis_RSA19.RAST.CDS.2724 or Paenibacillus_graminis_RSA19.RAST.CDS.2106 or Paenibacillus_graminis_RSA19.RAST.CDS.6428 or Paenibacillus_graminis_RSA19.RAST.CDS.7326 or Paenibacillus_graminis_RSA19.RAST.CDS.4034 or Paenibacillus_graminis_RSA19.RAST.CDS.3516 or Paenibacillus_graminis_RSA19.RAST.CDS.7328 or Paenibacillus_graminis_RSA19.RAST.CDS.202 or Paenibacillus_graminis_RSA19.RAST.CDS.4031 or Paenibacillus_graminis_RSA19.RAST.CDS.6425 or Paenibacillus_graminis_RSA19.RAST.CDS.6084 or Paenibacillus_graminis_RSA19.RAST.CDS.2557 or Paenibacillus_graminis_RSA19.RAST.CDS.2109 or Paenibacillus_graminis_RSA19.RAST.CDS.3031 or Paenibacillus_graminis_RSA19.RAST.CDS.5052 or Paenibacillus_graminis_RSA19.RAST.CDS.2721

71. Glycyl-L-tyrosine transport via ABC system
   ATP [cytoplasm] + Glycyl-L-tyrosine [extracellular] + Water [cytoplasm] -> ADP [cytoplasm] + Glycyl-L-tyrosine [cytoplasm] + proton [cytoplasm] + hydrogenphosphate [cytoplasm]
   Genes: Paenibacillus_graminis_RSA19.RAST.CDS.6429 or Paenibacillus_graminis_RSA19.RAST.CDS.7327 or Paenibacillus_graminis_RSA19.RAST.CDS.6354 or Paenibacillus_graminis_RSA19.RAST.CDS.4035 or Paenibacillus_graminis_RSA19.RAST.CDS.3691 or Paenibacillus_graminis_RSA19.RAST.CDS.1158 or Paenibacillus_graminis_RSA19.RAST.CDS.2725 or Paenibacillus_graminis_RSA19.RAST.CDS.2105 or Paenibacillus_graminis_RSA19.RAST.CDS.5051 or Paenibacillus_graminis_RSA19.RAST.CDS.205 or Paenibacillus_graminis_RSA19.RAST.CDS.2107 or Paenibacillus_graminis_RSA19.RAST.CDS.6427 or Paenibacillus_graminis_RSA19.RAST.CDS.2555 or Paenibacillus_graminis_RSA19.RAST.CDS.6428 or Paenibacillus_graminis_RSA19.RAST.CDS.7326 or Paenibacillus_graminis_RSA19.RAST.CDS.4034 or Paenibacillus_graminis_RSA19.RAST.CDS.2724 or Paenibacillus_graminis_RSA19.RAST.CDS.2106 or Paenibacillus_graminis_RSA19.RAST.CDS.1373 or Paenibacillus_graminis_RSA19.RAST.CDS.204 or Paenibacillus_graminis_RSA19.RAST.CDS.5050 or Paenibacillus_graminis_RSA19.RAST.CDS.2554 or Paenibacillus_graminis_RSA19.RAST.CDS.3692 or Paenibacillus_graminis_RSA19.RAST.CDS.7328 or Paenibacillus_graminis_RSA19.RAST.CDS.3516 or Paenibacillus_graminis_RSA19.RAST.CDS.4031 or Paenibacillus_graminis_RSA19.RAST.CDS.202 or Paenibacillus_graminis_RSA19.RAST.CDS.3031 or Paenibacillus_graminis_RSA19.RAST.CDS.2557 or Paenibacillus_graminis_RSA19.RAST.CDS.6425 or Paenibacillus_graminis_RSA19.RAST.CDS.6084 or Paenibacillus_graminis_RSA19.RAST.CDS.2109 or Paenibacillus_graminis_RSA19.RAST.CDS.2721 or Paenibacillus_graminis_RSA19.RAST.CDS.5052

72. Glycine Reversible Transport via Proton Symport
   Glycine [extracellular] + proton [extracellular] <-> Glycine [cytoplasm] + proton [cytoplasm]
   Genes: Paenibacillus_graminis_RSA19.RAST.CDS.2095 or Paenibacillus_graminis_RSA19.RAST.CDS.2504 or Paenibacillus_graminis_RSA19.RAST.CDS.4892

73. H2O Transport via Diffusion
   Water [extracellular] <-> Water [cytoplasm]

74. hydrogen transport
   Hydrogen [cytoplasm] <-> Hydrogen [extracellular]

75. Heme transport via ABC system, EC 3.6.3.41
   ATP [cytoplasm] + Water [cytoplasm] + Protoheme [extracellular] -> ADP [cytoplasm] + proton [cytoplasm] + Protoheme [cytoplasm] + hydrogenphosphate [cytoplasm]

76. hexanesulfonate transport via ABC system
   ATP [cytoplasm] + Water [cytoplasm] + hexanesulfonate [extracellular] -> ADP [cytoplasm] + proton [cytoplasm] + hexanesulfonate [cytoplasm] + hydrogenphosphate [cytoplasm]
   Genes: Paenibacillus_graminis_RSA19.RAST.CDS.3721 and Paenibacillus_graminis_RSA19.RAST.CDS.2741 and (Paenibacillus_graminis_RSA19.RAST.CDS.2641 or Paenibacillus_graminis_RSA19.RAST.CDS.6507 or Paenibacillus_graminis_RSA19.RAST.CDS.3720)

77. Mercury (Hg+2) ABC transporter
   ATP [cytoplasm] + Water [cytoplasm] + Hg2+ [cytoplasm] -> ADP [cytoplasm] + proton [cytoplasm] + Hg2+ [extracellular] + hydrogenphosphate [cytoplasm]
   Genes: Paenibacillus_graminis_RSA19.RAST.CDS.5231 or Paenibacillus_graminis_RSA19.RAST.CDS.2382 or Paenibacillus_graminis_RSA19.RAST.CDS.6498 or Paenibacillus_graminis_RSA19.RAST.CDS.3176

78. Hypoxanthine Transport
   Hypoxanthine [extracellular] <-> Hypoxanthine [cytoplasm]
   Genes: Paenibacillus_graminis_RSA19.RAST.CDS.6390

79. L-isoleucine transport via ABC system
   ATP [cytoplasm] + Water [cytoplasm] + L-isoleucine [extracellular] -> ADP [cytoplasm] + proton [cytoplasm] + L-isoleucine [cytoplasm] + hydrogenphosphate [cytoplasm]
   Genes: Paenibacillus_graminis_RSA19.RAST.CDS.2332 or Paenibacillus_graminis_RSA19.RAST.CDS.2333 or Paenibacillus_graminis_RSA19.RAST.CDS.2330 or Paenibacillus_graminis_RSA19.RAST.CDS.2331 or Paenibacillus_graminis_RSA19.RAST.CDS.2329

80. isethionate transport via ABC system
   ATP [cytoplasm] + Water [cytoplasm] + Isethionic acid [extracellular] -> ADP [cytoplasm] + proton [cytoplasm] + Isethionic acid [cytoplasm] + hydrogenphosphate [cytoplasm]
   Genes: Paenibacillus_graminis_RSA19.RAST.CDS.3721 and (Paenibacillus_graminis_RSA19.RAST.CDS.2641 or Paenibacillus_graminis_RSA19.RAST.CDS.6507 or Paenibacillus_graminis_RSA19.RAST.CDS.3720) and Paenibacillus_graminis_RSA19.RAST.CDS.2741

81. lactose transport via ABC system (import)
   ATP [cytoplasm] + Water [cytoplasm] + Lactose [extracellular] -> ADP [cytoplasm] + proton [cytoplasm] + Lactose [cytoplasm] + hydrogenphosphate [cytoplasm]
   Genes: (Paenibacillus_graminis_RSA19.RAST.CDS.3931 or Paenibacillus_graminis_RSA19.RAST.CDS.3784) and Paenibacillus_graminis_RSA19.RAST.CDS.3782 and Paenibacillus_graminis_RSA19.RAST.CDS.3783

82. L-cysteate transport via ABC system
   L-cysteate(1-) [extracellular] + ATP [cytoplasm] + Water [cytoplasm] -> L-cysteate(1-) [cytoplasm] + ADP [cytoplasm] + proton [cytoplasm] + hydrogenphosphate [cytoplasm]
   Genes: Paenibacillus_graminis_RSA19.RAST.CDS.3721 and Paenibacillus_graminis_RSA19.RAST.CDS.2741 and (Paenibacillus_graminis_RSA19.RAST.CDS.2641 or Paenibacillus_graminis_RSA19.RAST.CDS.6507 or Paenibacillus_graminis_RSA19.RAST.CDS.3720)